Organism: Pseudoramibacter porci. Proteins placed by automatic annotation (unreviewed entries).

Sub-pathway: L-valine from pyruvate
Step 1 of 4: acetolactate synthase (EC 2.2.1.6). Genes: ilvB (FYJ52_06685, A0A7X2NGE4), ilvB (FYJ52_07950, A0A7X2NH27), ilvN (FYJ52_06690, A0A7X2NHC4)
  2 pyruvate + H(+) = (2S)-2-acetolactate + CO2 [RHEA:25249]
Step 2 of 4: ketol-acid reductoisomerase (NADP(+)) (EC 1.1.1.86); ketol-acid reductoisomerase [NAD(P)(+)] (EC 1.1.1.383). Genes: ilvC (FYJ52_02605, A0A7X2NFQ6)
  (2R)-2,3-dihydroxy-3-methylbutanoate + NADP(+) = (2S)-2-acetolactate + NADPH + H(+) [RHEA:22068]
  (2R,3R)-2,3-dihydroxy-3-methylpentanoate + NADP(+) = (S)-2-ethyl-2-hydroxy-3-oxobutanoate + NADPH + H(+) [RHEA:13493]
Step 3 of 4: dihydroxy-acid dehydratase (EC 4.2.1.9). Genes: ilvD (FYJ52_07955, A0A7X2NGR2)
  (2R,3R)-2,3-dihydroxy-3-methylpentanoate = (S)-3-methyl-2-oxopentanoate + H2O [RHEA:27694]
  (2R)-2,3-dihydroxy-3-methylbutanoate = 3-methyl-2-oxobutanoate + H2O [RHEA:24809]
Step 4 of 4: branched-chain-amino-acid transaminase (EC 2.6.1.42). Genes: FYJ52_04705 (A0A7X2TAD6)
  L-isoleucine + 2-oxoglutarate = (S)-3-methyl-2-oxopentanoate + L-glutamate [RHEA:24801]
  L-valine + 2-oxoglutarate = 3-methyl-2-oxobutanoate + L-glutamate [RHEA:24813]
  L-leucine + 2-oxoglutarate = 4-methyl-2-oxopentanoate + L-glutamate [RHEA:18321]

Pathway: L-valine biosynthesis (amino-acid biosynthesis) in Pseudoramibacter porci.
